N(7)-methylguanine-tRNA biosynthesis in Pseudonocardia ammonioxydans

Class: tRNA modification. Proteins placed by automatic annotation (unreviewed entries).

Member: tRNA (guanine(46)-N(7))-methyltransferase (EC 2.1.1.33). Genes: trmB (SAMN05216207_1010164, A0A1I4XA10)
  guanosine(46) in tRNA + S-adenosyl-L-methionine = N(7)-methylguanosine(46) in tRNA + S-adenosyl-L-homocysteine [RHEA:42708]
